A KEGG organism pathway
Organism: Sphingomonas psychrotolerans (Prokaryotes > Bacteria > Alphaproteobacteria > Sphingomonas)
Genes are placed on KEGG's reference pathway by orthology. The organism may not use every step.

Genes:
* CVN68_00115: DNA polymerase III subunit epsilon [K02342; EC 2.7.7.7]
* CVN68_11615: 3'-5' exonuclease [K02342; EC 2.7.7.7]
* dnaQ (CVN68_14980): DNA polymerase III subunit epsilon [K02342; EC 2.7.7.7]
* CVN68_05495: DNA polymerase III subunit alpha [K02337; EC 2.7.7.7]
* CVN68_07240: DNA polymerase III subunit gamma/tau [K02343; EC 2.7.7.7]
* CVN68_04535: DNA polymerase III subunit delta' [K02341; EC 2.7.7.7]
* holA (CVN68_15065): DNA polymerase III subunit delta [K02340; EC 2.7.7.7]
* CVN68_04075: DNA polymerase III subunit chi [K02339; EC 2.7.7.7]
* CVN68_19300: DNA polymerase III subunit beta [K02338; EC 2.7.7.7]
* CVN68_06830: replicative DNA helicase [K02314; EC 5.6.2.3]
* CVN68_05280: DNA primase [K02316; EC 2.7.7.101]
* CVN68_14665: single-stranded DNA-binding protein [K03111]
* CVN68_22785: single-stranded DNA-binding protein [K03111]
* CVN68_09595: ribonuclease HI [K03469; EC 3.1.26.4]
* CVN68_18675: ribonuclease HI [K03469; EC 3.1.26.4]
* CVN68_13110: ribonuclease HII [K03470; EC 3.1.26.4]
* CVN68_16665: DNA polymerase I [K02335; EC 2.7.7.7]
* CVN68_17935: DNA ligase (NAD(+)) LigA [K01972; EC 6.5.1.2]
* CVN68_11135: histidine phosphatase family protein

This pathway is DNA replication - Sphingomonas psychrotolerans.
KEGG pathway sphc03030
Class: Genetic Information Processing > Replication and repair

A complex network of interacting proteins and enzymes is required for DNA replication. Generally, DNA replication follows a multistep enzymatic pathway. At the DNA replication fork, a DNA helicase (DnaB or MCM complex) precedes the DNA synthetic machinery and unwinds the duplex parental DNA in cooperation with the SSB or RPA. On the leading strand, replication occurs continuously in a 5 to 3 direction, whereas on the lagging strand, DNA replication occurs discontinuously by synthesis and joining of short Okazaki fragments. In prokaryotes, the leading strand replication apparatus consists of a DNA polymerase (pol III core), a sliding clamp (beta), and a clamp loader (gamma delta complex). The DNA primase (DnaG) is needed to form RNA primers. Normally, during replication of the lagging-strand DNA template, an RNA primer is removed either by an RNase H or by the 5 to 3 exonuclease activity of DNA pol I, and the DNA ligase joins the Okazaki fragments. In eukaryotes, three DNA polymerases (alpha, delta, and epsilon) have been identified. DNA primase forms a permanent complex with DNA polymerase alpha. PCNA and RFC function as a clamp and a clamp loader. FEN 1 and RNase H1 remove the RNA from the Okazaki fragments and DNA ligase I joins the DNA.
